L-tryptophan biosynthesis in Paenirhodobacter enshiensis

Class: Amino-acid biosynthesis. Proteins placed by automatic annotation (unreviewed entries).

Sub-pathway: L-tryptophan from chorismate
Step 1 of 5: anthranilate synthase (EC 4.1.3.27). Genes: trpE (CG50_08255, A0A086XRQ6)
  chorismate + L-glutamine = anthranilate + pyruvate + L-glutamate + H(+) [RHEA:21732]
Step 2 of 5: anthranilate phosphoribosyltransferase (EC 2.4.2.18). Genes: trpD (CG50_08240, A0A086XRQ3)
  N-(5-phospho-beta-D-ribosyl)anthranilate + diphosphate = 5-phospho-alpha-D-ribose 1-diphosphate + anthranilate [RHEA:11768]
Step 3 of 5: phosphoribosylanthranilate isomerase (EC 5.3.1.24). Genes: trpF (CG50_02455, A0A086XVY6)
  N-(5-phospho-beta-D-ribosyl)anthranilate = 1-(2-carboxyphenylamino)-1-deoxy-D-ribulose 5-phosphate [RHEA:21540]
Step 4 of 5: indole-3-glycerol-phosphate synthase (EC 4.1.1.48). Genes: trpC (CG50_08235, A0A086XRQ2)
  1-(2-carboxyphenylamino)-1-deoxy-D-ribulose 5-phosphate + H(+) = (1S,2R)-1-C-(indol-3-yl)glycerol 3-phosphate + CO2 + H2O [RHEA:23476]
Step 5 of 5: tryptophan synthase (EC 4.2.1.20). Genes: trpA (CG50_09600, A0A086XRC4), trpB (CG50_02460, A0A086XVY7)
  (1S,2R)-1-C-(indol-3-yl)glycerol 3-phosphate + L-serine = D-glyceraldehyde 3-phosphate + L-tryptophan + H2O [RHEA:10532]
